Predicted complex COL20A1-NUDT16-UBE2A-UBE2B
Organism: Homo sapiens
Complex Portal accession: CPX-25642

Components:
UBE2A (Ubiquitin-conjugating enzyme E2 A, UniProt P49459)
UBE2B (Ubiquitin-conjugating enzyme E2 B, UniProt P63146)
NUDT16 (U8 snoRNA-decapping enzyme, UniProt Q96DE0)
COL20A1 (Collagen alpha-1(XX) chain, UniProt Q9P218)

hu.MAP: huMAP3_11395.1
Evidence: machine learning method evidence used in automatic assertion (ECO:0008004)